# Ascorbate and aldarate metabolism - Sanguibacter biliveldensis
KEGG pathway sbil00053
Organism: Sanguibacter biliveldensis (Prokaryotes > Bacteria > Actinomycetota > Sanguibacter)
Projected from a reference pathway through KEGG orthologs, so not all of it need apply to this organism.
Only part of this genome's gene assignments is listed here.
Class: Metabolism > Carbohydrate metabolism

## Reactions
* UDP-glucose => UDP-glucuronate. UDP-glucose + H2O + 2 NAD+ <=> UDP-glucuronate + 2 NADH + 2 H+ (R00286, EC 1.1.1.22). Catalysed by UDPglucose 6-dehydrogenase: SANBI_000891, SANBI_002821.
* L-Ribulose 5-phosphate <=> D-Xylulose 5-phosphate (R05850, EC 5.1.3.4). Catalysed by L-ribulose-5-phosphate 4-epimerase: SANBI_000686.
* L-Galactose => L-Galactono-1,4-lactone. L-Galactose + NAD+ <=> L-Galactono-1,4-lactone + NADH + H+ (R07675, EC 1.1.1.122). Catalysed by D-threo-aldose 1-dehydrogenase: SANBI_000523.
* D-Galacturonate => D-Galactaro-1,5-lactone. D-Galacturonate + NAD+ <=> D-Galactaro-1,5-lactone + NADH + H+ (R10841, EC 1.1.1.203). Catalysed by uronate dehydrogenase: SANBI_003626.
